Target: Prkra
Organism: Mus musculus (translated from human by orthology)
Evidence: text mining, prediction, high-throughput screens or automatic expansion of pathway diagrams; not curated as such by hand
Identifier: Q9WTX2
Protein name: Interferon-inducible double-stranded RNA-dependent protein kinase activator A

Text-mined or predicted regulation:
Transcription factors without a cited paper, each regulates transcription of Prkra: Cebpa, Ets1, Foxp1, Hnf4a [PAZAR, DoRothEA confidence D]; Egr1 [ENCODE-proximal]; Sp1, Sp3 [IntAct, DoRothEA confidence D]